L-arabinose degradation via L-ribulose in Ruminiclostridium herbifermentans

Class: Carbohydrate degradation. Proteins placed by automatic annotation (unreviewed entries).

Sub-pathway: D-xylulose 5-phosphate from L-arabinose (bacterial route)
Step 1 of 3: L-arabinose isomerase (EC 5.3.1.4). Genes: araA (EHE19_017220, A0A4U7JK23)
  beta-L-arabinopyranose = L-ribulose [RHEA:14821]
